Organism: Sphaerisporangium rubeum. Proteins placed by automatic annotation (unreviewed entries).

Sub-pathway: phenylpyruvate from prephenate
Step 1 of 1: prephenate dehydratase (EC 4.2.1.51). Genes: pheA (BJ992_006350, A0A7X0ILH2)
  prephenate + H(+) = 3-phenylpyruvate + CO2 + H2O [RHEA:21648]

Pathway: L-phenylalanine biosynthesis (amino-acid biosynthesis) in Sphaerisporangium rubeum.
